Pathway: Pantothenate and CoA biosynthesis - Thermotoga neapolitana
KEGG pathway tna00770
Organism: Thermotoga neapolitana (Prokaryotes > Bacteria > Thermotogota > Thermotoga)
Genes are placed on KEGG's reference pathway by orthology. The organism may not use every step.
Class: Metabolism > Metabolism of cofactors and vitamins

Coenzyme A biosynthesis, pantothenate => CoA (module M00120, complete in this genome)
Step 1: Pantothenate => D-4'-Phosphopantothenate. ATP + Pantothenate <=> ADP + D-4'-Phosphopantothenate (R03018, EC 2.7.1.33). Catalysed by type III pantothenate kinase: CTN_1693.
Step 2: D-4'-Phosphopantothenate => (R)-4'-Phosphopantothenoyl-L-cysteine. CTP + D-4'-Phosphopantothenate + L-Cysteine <=> CMP + Diphosphate + (R)-4'-Phosphopantothenoyl-L-cysteine (R04231, EC 6.3.2.5). Catalysed by phosphopantothenoylcysteine decarboxylase / phosphopantothenate---cysteine ligase: CTN_0874.
Step 3: (R)-4'-Phosphopantothenoyl-L-cysteine => Pantetheine 4'-phosphate. (R)-4'-Phosphopantothenoyl-L-cysteine <=> Pantetheine 4'-phosphate + CO2 (R03269, EC 4.1.1.36). Catalysed by phosphopantothenoylcysteine decarboxylase / phosphopantothenate---cysteine ligase: CTN_0874.
Step 4: Pantetheine 4'-phosphate <=> Dephospho-CoA. ATP + Pantetheine 4'-phosphate <=> Diphosphate + Dephospho-CoA (R03035, EC 2.7.7.3). Catalysed by pantetheine-phosphate adenylyltransferase: CTN_1843.
Step 5: Dephospho-CoA => CoA. ATP + Dephospho-CoA <=> ADP + CoA (R00130, EC 2.7.1.24). Catalysed by dephospho-CoA kinase: CTN_1204.

Pantothenate biosynthesis, valine/L-aspartate => pantothenate (module M00119, partly present)
Step 1: L-Valine <=> 3-Methyl-2-oxobutanoic acid. L-Valine + 2-Oxoglutarate <=> 3-Methyl-2-oxobutanoic acid + L-Glutamate (R01214, EC 2.6.1.42). Catalysed by branched-chain amino acid aminotransferase: CTN_1745.
Step 2: 3-Methyl-2-oxobutanoic acid => 2-Dehydropantoate. 5,10-Methylenetetrahydrofolate + 3-Methyl-2-oxobutanoic acid + H2O <=> Tetrahydrofolate + 2-Dehydropantoate (R01226, EC 2.1.2.11). Catalysed by 3-methyl-2-oxobutanoate hydroxymethyltransferase: CTN_0926.
Step 3: 2-Dehydropantoate <=> (R)-Pantoate. Reaction R02472. No gene is listed for this step.
Step 4: New starting compound: L-Aspartate => beta-Alanine. L-Aspartate <=> beta-Alanine + CO2 (R00489, EC 4.1.1.11). Catalysed by aspartate 1-decarboxylase: CTN_1637.
Step 5: (R)-Pantoate + beta-Alanine => Pantothenate. ATP + (R)-Pantoate + beta-Alanine <=> AMP + Diphosphate + Pantothenate (R02473, EC 6.3.2.1). Catalysed by pantoate--beta-alanine ligase: CTN_1492.

Further reactions
* Pantetheine 4'-phosphate <=> Dephospho-CoA. Dephospho-CoA + H2O <=> Pantetheine 4'-phosphate + AMP (R03036, EC 3.6.1.9). Catalysed by nucleoside triphosphate diphosphatase: CTN_1662.
* CoA + Apo-[acyl-carrier protein] => Acyl-carrier protein + Adenosine 3',5'-bisphosphate. CoA + Apo-[acyl-carrier protein] <=> Adenosine 3',5'-bisphosphate + Acyl-carrier protein (R01625, EC 2.7.8.7). Catalysed by holo-[acyl-carrier protein] synthase: CTN_1893.
* Pyruvate => (S)-2-Acetolactate. (S)-2-Acetolactate + CO2 <=> 2 Pyruvate (R00226, EC 2.2.1.6). Catalysed by acetolactate synthase I/II/III large subunit: CTN_0120; acetolactate synthase I/III small subunit: CTN_0119.
* (S)-2-Acetolactate => (R)-2,3-Dihydroxy-3-methylbutanoate. (R)-2,3-Dihydroxy-3-methylbutanoate + NADP+ <=> (S)-2-Acetolactate + NADPH + H+ (R04439, EC 1.1.1.86). Catalysed by ketol-acid reductoisomerase: CTN_0118.
* (R)-2,3-Dihydroxy-3-methylbutanoate => 3-Methyl-2-oxobutanoic acid. (R)-2,3-Dihydroxy-3-methylbutanoate <=> 3-Methyl-2-oxobutanoic acid + H2O (R04441, EC 4.2.1.9). Catalysed by dihydroxy-acid dehydratase: CTN_0117.
* Pantetheine => Pantetheine 4'-phosphate. ATP + Pantetheine <=> ADP + Pantetheine 4'-phosphate (R02971, EC 2.7.1.33). Catalysed by type III pantothenate kinase: CTN_1693.
* N-((R)-Pantothenoyl)-L-cysteine => (R)-4'-Phosphopantothenoyl-L-cysteine. ATP + N-((R)-Pantothenoyl)-L-cysteine <=> ADP + (R)-4'-Phosphopantothenoyl-L-cysteine (R04391, EC 2.7.1.33). Catalysed by type III pantothenate kinase: CTN_1693.

Compounds on the reference map, across all species
CoA; Pyruvate; L-Aspartate; Adenosine 3',5'-bisphosphate; L-Cysteine; beta-Alanine; Uracil; 3-Methyl-2-oxobutanoic acid; L-Valine; Acyl-carrier protein; 5,6-Dihydrouracil; (R)-Pantoate; Spermine; Pantetheine; Pantothenate; Dephospho-CoA; 2-Dehydropantoate; (R)-4-Dehydropantoate; (R)-3,3-Dimethylmalate; Pantetheine 4'-phosphate; 3-Ureidopropionate; D-4'-Phosphopantothenate; Apo-[acyl-carrier protein]; N-((R)-Pantothenoyl)-L-cysteine; (R)-2,3-Dihydroxy-3-methylbutanoate; (R)-4'-Phosphopantothenoyl-L-cysteine; 3-Aminopropanal; Pantothenol; (S)-2-Acetolactate; (R)-4-Phosphopantoate

Modules complete in this genome
* Valine/isoleucine biosynthesis, pyruvate => valine / 2-oxobutanoate => isoleucine (M00019)
* Coenzyme A biosynthesis, pantothenate => CoA (M00120)

Related pathways
* Glycolysis / Gluconeogenesis; Pyrimidine metabolism; Alanine, aspartate and glutamate metabolism; Cysteine and methionine metabolism; Arginine and proline metabolism; beta-Alanine metabolism; Propanoate metabolism
